Pathway: Caprolactam degradation - Methylocystis bryophila
KEGG pathway mbry00930
Organism: Methylocystis bryophila (Prokaryotes > Bacteria > Alphaproteobacteria > Methylocystis)
Projected from a reference pathway through KEGG orthologs, so not all of it need apply to this organism.
Class: Metabolism > Xenobiotics biodegradation and metabolism

## Reactions
- 5-Carboxy-2-pentenoyl-CoA => (3S)-3-Hydroxyadipyl-CoA. 5-Carboxy-2-pentenoyl-CoA + H2O <=> (3S)-3-Hydroxyadipyl-CoA (R06942, EC 4.2.1.17). Catalysed by enoyl-CoA hydratase: B1812_05275; 3-hydroxyacyl-CoA dehydrogenase / enoyl-CoA hydratase / 3-hydroxybutyryl-CoA epimerase: B1812_13225.
- (3S)-3-Hydroxyadipyl-CoA => 3-Oxoadipyl-CoA. (3S)-3-Hydroxyadipyl-CoA + NAD+ <=> 3-Oxoadipyl-CoA + NADH + H+ (R06941, EC 1.1.1.35). Catalysed by 3-hydroxyacyl-CoA dehydrogenase / enoyl-CoA hydratase / 3-hydroxybutyryl-CoA epimerase: B1812_13225.
- Cyclohexyl isocyanide => N-Cyclohexylformamide. N-Cyclohexylformamide <=> Cyclohexyl isocyanide + H2O (R05771, EC 4.2.1.103). Catalysed by cyclohexyl-isocyanide hydratase: B1812_17210, B1812_17725.
